# Porphyrin metabolism - Candidatus Desulforudis audaxviator
KEGG pathway dau00860
Organism: Candidatus Desulforudis audaxviator (Prokaryotes > Bacteria > Clostridia > Desulforudis)
Derived from the reference map by orthology, which does not show that the pathway is active here.
Class: Metabolism > Metabolism of cofactors and vitamins

## Siroheme biosynthesis, glutamyl-tRNA => siroheme (module M00846, complete in this genome)
1) L-Glutamyl-tRNA(Glu) => (S)-4-Amino-5-oxopentanoate. L-Glutamyl-tRNA(Glu) + NADPH + H+ <=> (S)-4-Amino-5-oxopentanoate + tRNA(Glu) + NADP+ (R04109, EC 1.2.1.70). Catalysed by glutamyl-tRNA reductase: Daud_1348.
2) (S)-4-Amino-5-oxopentanoate => 5-Aminolevulinate. 5-Aminolevulinate <=> (S)-4-Amino-5-oxopentanoate (R02272, EC 5.4.3.8). Catalysed by glutamate-1-semialdehyde 2,1-aminomutase: Daud_1340.
3) 5-Aminolevulinate => Porphobilinogen. 2 5-Aminolevulinate <=> Porphobilinogen + 2 H2O (R00036, EC 4.2.1.24). Catalysed by porphobilinogen synthase: Daud_1344.
4) Porphobilinogen => Hydroxymethylbilane. 4 Porphobilinogen + H2O <=> Hydroxymethylbilane + 4 Ammonia (R00084, EC 2.5.1.61). Catalysed by hydroxymethylbilane synthase: Daud_1347.
5) Hydroxymethylbilane => Uroporphyrinogen III. Hydroxymethylbilane <=> Uroporphyrinogen III + H2O (R03165, EC 4.2.1.75). Catalysed by uroporphyrinogen III methyltransferase / synthase: Daud_1346.
6) Uroporphyrinogen III => Precorrin 2. 2 S-Adenosyl-L-methionine + Uroporphyrinogen III <=> 2 S-Adenosyl-L-homocysteine + Precorrin 2 (R03194, EC 2.1.1.107). Catalysed by uroporphyrinogen III methyltransferase / synthase: Daud_1346.
7) Precorrin 2 => Sirohydrochlorin. Precorrin 2 + NAD+ <=> Sirohydrochlorin + NADH + H+ (R03947, EC 1.3.1.76). Catalysed by precorrin-2 dehydrogenase: Daud_1349.
8) Sirohydrochlorin => Siroheme. Siroheme + 2 H+ <=> Fe2+ + Sirohydrochlorin (R02864, EC 4.99.1.4). Catalysed by sirohydrochlorin ferrochelatase: Daud_1857.

## Heme biosynthesis, archaea, siroheme => heme (module M00847, complete in this genome)
1) Siroheme => 12,18-Didecarboxysiroheme. Siroheme <=> 12,18-Didecarboxysiroheme + 2 CO2 (R12000, EC 4.1.1.111). Catalysed by siroheme decarboxylase: Daud_1341, Daud_1342.
2) 12,18-Didecarboxysiroheme <=> Fe-coproporphyrin III (R12001). Catalysed by Fe-coproporphyrin III synthase: Daud_1345.
3) Fe-coproporphyrin III => Heme. Fe-coproporphyrin III + 2 S-Adenosyl-L-methionine <=> Heme + 2 CO2 + 2 5'-Deoxyadenosine + 2 L-Methionine (R12002, EC 1.3.98.6). Catalysed by AdoMet-dependent heme synthase: Daud_1343.

## Cobalamin biosynthesis, cobyrinate a,c-diamide => cobalamin (module M00122, partly present)
1) Cob(II)yrinate a,c diamide => Adenosyl cobyrinate a,c diamide. 2 ATP + 2 Cob(II)yrinate a,c diamide + [Reduced NADPH---hemoprotein reductase] <=> 2 Triphosphate + 2 Adenosyl cobyrinate a,c diamide + [Oxidized NADPH---hemoprotein reductase] (R12184, EC 2.5.1.17). Catalysed by cob(I)alamin adenosyltransferase: Daud_0043.
2) Adenosyl cobyrinate a,c diamide => Adenosyl cobyrinate hexaamide. Adenosyl cobyrinate a,c diamide + 4 L-Glutamine + 4 ATP + 4 H2O <=> Adenosyl cobyrinate hexaamide + 4 L-Glutamate + 4 Orthophosphate + 4 ADP (R05225, EC 6.3.5.10). Catalysed by adenosylcobyric acid synthase: Daud_1848.
3) Adenosyl cobyrinate hexaamide => Adenosyl cobinamide. ATP + Adenosyl cobyrinate hexaamide + (R)-1-Aminopropan-2-ol <=> ADP + Orthophosphate + Adenosyl cobinamide (R07302, EC 6.3.1.10). Catalysed by adenosylcobinamide-phosphate synthase: Daud_1847.
4) Adenosyl cobinamide => Adenosyl cobinamide phosphate. Adenosyl cobinamide + ATP <=> Adenosyl cobinamide phosphate + ADP (R05221, EC 2.7.1.156). Catalysed by adenosylcobinamide kinase / adenosylcobinamide-phosphate guanylyltransferase: Daud_1312. Alternatively: Adenosyl cobinamide + GTP <=> Adenosyl cobinamide phosphate + GDP (R06558, EC 2.7.1.156). Catalysed by adenosylcobinamide kinase / adenosylcobinamide-phosphate guanylyltransferase: Daud_1312.
Alternative to steps 3-4: Adenosyl cobyrinate hexaamide => Adenosyl cobinamide phosphate. Adenosyl cobyrinate hexaamide + D-1-Aminopropan-2-ol O-phosphate + ATP <=> Adenosyl cobinamide phosphate + ADP + Orthophosphate (R06529, EC 6.3.1.10). Catalysed by adenosylcobinamide-phosphate synthase: Daud_1847.
5) Adenosyl cobinamide phosphate => Adenosine-GDP-cobinamide. Adenosyl cobinamide phosphate + GTP <=> Adenosine-GDP-cobinamide + Diphosphate (R05222, EC 2.7.7.62). Catalysed by adenosylcobinamide kinase / adenosylcobinamide-phosphate guanylyltransferase: Daud_1312.
6) New starting compound: Dimethylbenzimidazole => N1-(5-Phospho-alpha-D-ribosyl)-5,6-dimethylbenzimidazole. Nicotinate D-ribonucleotide + Dimethylbenzimidazole <=> Nicotinate + N1-(5-Phospho-alpha-D-ribosyl)-5,6-dimethylbenzimidazole + H+ (R04148, EC 2.4.2.21). Catalysed by nicotinate-nucleotide--dimethylbenzimidazole phosphoribosyltransferase: Daud_1314.
7) N1-(5-Phospho-alpha-D-ribosyl)-5,6-dimethylbenzimidazole => alpha-Ribazole. Reaction R04594. No gene is listed for this step.
8) Adenosine-GDP-cobinamide + alpha-Ribazole => Cobamide coenzyme. Cobamide coenzyme + GMP <=> Adenosine-GDP-cobinamide + alpha-Ribazole (R05223, EC 2.7.8.26). Catalysed by adenosylcobinamide-GDP ribazoletransferase: Daud_1313.

## Cobalamin biosynthesis, anaerobic, uroporphyrinogen III => sirohydrochlorin => cobyrinate a,c-diamide (module M00924, partly present)
1) Uroporphyrinogen III => Precorrin 2. Reaction R03194 (Daud_1346), as in step 6 of module M00846.
2) Precorrin 2 => Sirohydrochlorin. Reaction R03947 (Daud_1349), as in step 7 of module M00846.
3) Sirohydrochlorin => Cobalt-sirohydrochlorin. Reaction R05807. No gene is listed for this step.
4) Cobalt-sirohydrochlorin => Cobalt-factor III. Cobalt-sirohydrochlorin + S-Adenosyl-L-methionine <=> Cobalt-factor III + S-Adenosyl-L-homocysteine (R05808, EC 2.1.1.151). Catalysed by precorrin-2/cobalt-factor-2 C20-methyltransferase: Daud_1854.
5) Cobalt-factor III => Cobalt-precorrin 4. S-Adenosyl-L-methionine + Cobalt-factor III + Reduced acceptor <=> S-Adenosyl-L-homocysteine + Cobalt-precorrin 4 + Acceptor (R11580, EC 2.1.1.272). Catalysed by precorrin-3B C17-methyltransferase / cobalt-factor III methyltransferase: Daud_1851.
6) Cobalt-precorrin 4 => Cobalt-precorrin 5A. Cobalt-precorrin 4 + S-Adenosyl-L-methionine <=> Cobalt-precorrin 5A + S-Adenosyl-L-homocysteine (R05810, EC 2.1.1.271). Catalysed by precorrin-4/cobalt-precorrin-4 C11-methyltransferase: Daud_1853.
7) Cobalt-precorrin 5A => Cobalt-precorrin 5B. Cobalt-precorrin 5A + H2O <=> Cobalt-precorrin 5B + Acetaldehyde (R07772, EC 3.7.1.12). Catalysed by cobalt-precorrin 5A hydrolase: Daud_1852.
8) Cobalt-precorrin 5B => Cobalt-precorrin 6. Cobalt-precorrin 5B + S-Adenosyl-L-methionine <=> Cobalt-precorrin 6 + S-Adenosyl-L-homocysteine (R07773, EC 2.1.1.195). Catalysed by cobalt-precorrin-5B (C1)-methyltransferase: Daud_1856.
9) Cobalt-precorrin 6 => Cobalt-dihydro-precorrin 6. Reaction R05812. No gene is listed for this step.
10) Cobalt-dihydro-precorrin 6 => Cobalt-precorrin 7. Reaction R07774. No gene is listed for this step.
11) Cobalt-precorrin 7 => Cobalt-precorrin 8. Reaction R07775. No gene is listed for this step.
12) Cobalt-precorrin 8 => Cobyrinate. Reaction R05814. No gene is listed for this step.
13) Cobyrinate => Cob(II)yrinate a,c diamide. Cobyrinate + 2 L-Glutamine + 2 ATP + 2 H2O <=> Cob(II)yrinate a,c diamide + 2 L-Glutamate + 2 ADP + 2 Orthophosphate (R05815, EC 6.3.5.11). Catalysed by cobyrinic acid a,c-diamide synthase: Daud_1850, Daud_2189.

## Further reactions
Precorrin 2 => Precorrin 3A. S-Adenosyl-L-methionine + Precorrin 2 <=> S-Adenosyl-L-homocysteine + Precorrin 3A + H+ (R03948, EC 2.1.1.130). Catalysed by precorrin-2/cobalt-factor-2 C20-methyltransferase: Daud_1854.
Precorrin 3B => Precorrin 4. S-Adenosyl-L-methionine + Precorrin 3B <=> S-Adenosyl-L-homocysteine + Precorrin 4 (R05180, EC 2.1.1.131). Catalysed by precorrin-3B C17-methyltransferase / cobalt-factor III methyltransferase: Daud_1851.
Precorrin 4 => Precorrin 5. S-Adenosyl-L-methionine + Precorrin 4 <=> S-Adenosyl-L-homocysteine + Precorrin 5 (R05181, EC 2.1.1.133). Catalysed by precorrin-4/cobalt-precorrin-4 C11-methyltransferase: Daud_1853.
Hydrogenobyrinate => Hydrogenobyrinate a,c diamide. Hydrogenobyrinate + 2 L-Glutamine + 2 ATP + 2 H2O <=> Hydrogenobyrinate a,c diamide + 2 Orthophosphate + 2 L-Glutamate + 2 ADP (R05224, EC 6.3.5.9). Catalysed by cobyrinic acid a,c-diamide synthase: Daud_1850, Daud_2189.
Hydrogenobyrinate a,c diamide => Cob(II)yrinate a,c diamide. Hydrogenobyrinate a,c diamide + Cobalt ion + ATP + H2O <=> Cob(II)yrinate a,c diamide + Orthophosphate + ADP + H+ (R05227, EC 6.6.1.2). Catalysed by cobaltochelatase CobN: Daud_1210, Daud_1219.
Cob(I)yrinate a,c diamide => Adenosyl cobyrinate a,c diamide. Cob(I)yrinate a,c diamide + ATP <=> Adenosyl cobyrinate a,c diamide + Triphosphate (R05220, EC 2.5.1.17). Catalysed by cob(I)alamin adenosyltransferase: Daud_0043.
Protoporphyrin => Magnesium protoporphyrin. ATP + Protoporphyrin + Magnesium cation + H2O <=> ADP + Orthophosphate + Magnesium protoporphyrin + 2 H+ (R03877, EC 6.6.1.1). Catalysed by magnesium chelatase subunit D: Daud_1209; magnesium chelatase subunit I: Daud_1208.
Heme => Heme O. Heme + H2O + trans,trans-Farnesyl diphosphate <=> Heme O + Diphosphate (R07411, EC 2.5.1.141). Catalysed by heme o synthase: Daud_2102.
Cob(I)alamin => Cobamide coenzyme. ATP + Cob(I)alamin <=> Triphosphate + Cobamide coenzyme (R01492, EC 2.5.1.17). Catalysed by cob(I)alamin adenosyltransferase: Daud_0043.
L-Threonine O-3-phosphate => D-1-Aminopropan-2-ol O-phosphate. L-Threonine O-3-phosphate <=> D-1-Aminopropan-2-ol O-phosphate + CO2 (R06530, EC 4.1.1.81). Catalysed by threonine-phosphate decarboxylase: Daud_1849.
Cobinamide => Adenosyl cobinamide. ATP + Cobinamide <=> Triphosphate + Adenosyl cobinamide (R07268, EC 2.5.1.17). Catalysed by cob(I)alamin adenosyltransferase: Daud_0043.

## Modules complete in this genome
Siroheme biosynthesis, glutamyl-tRNA => siroheme (M00846)
Heme biosynthesis, archaea, siroheme => heme (M00847)
